Pathway: Spliceosome - Photinus pyralis (common eastern firefly)
KEGG pathway ppyr03040
Organism: Photinus pyralis (common eastern firefly) (Eukaryotes > Animals > Insects > Coleoptera)
The steps and any description are KEGG's general ones. This genome's genes are matched to them by orthology.
Class: Genetic Information Processing > Transcription

[Genes]
  116164532: LOW QUALITY PROTEIN: heat shock 70 kDa protein cognate 4-like [K03283]
  116167716: heat shock protein 70 A1-like [K03283]
  116167717: heat shock protein 70 A1-like [K03283]
  116167824: heat shock protein 70 A1-like [K03283]
  116167825: heat shock protein 70 A1-like [K03283]
  116173142: heat shock 70 kDa protein 1-like [K03283]
  116173647: heat shock 70 kDa protein-like [K03283]
  116173648: heat shock 70 kDa protein-like [K03283]
  116174056: heat shock 70 kDa protein-like isoform X1 [K03283]
  116174089: heat shock 70 kDa protein-like [K03283]
  116174881: heat shock 70 kDa protein-like [K03283]
  116174891: heat shock 70 kDa protein-like [K03283]
  116178535: heat shock protein 68-like [K03283]
  116181722: heat shock protein 70 B2-like [K03283]
  Bx42 (116166858): SNW domain-containing protein 1 [K06063]
  116176407: peptidyl-prolyl isomerase H (cyclophilin H) [K09567; EC 5.2.1.8]
  Prp19 (116175563): pre-mRNA-processing factor 19 [K10599; EC 2.3.2.27]
  SmB (116170826): small nuclear ribonucleoprotein B and B' [K11086]
  SmD1 (116172971): small nuclear ribonucleoprotein D1 [K11087]
  SmD3 (116161240): small nuclear ribonucleoprotein D3 [K11088]
  U2A (116176964): U2 small nuclear ribonucleoprotein A' [K11092]
  snRNP-U1-70K (116180569): U1 small nuclear ribonucleoprotein 70kDa [K11093]
  116181764: U1 small nuclear ribonucleoprotein C [K11095]
  SmD2 (116169690): small nuclear ribonucleoprotein D2 [K11096]
  SmF (116175066): small nuclear ribonucleoprotein F [K11098]
  SNRPG (116168557): small nuclear ribonucleoprotein G [K11099]
  116176380: U4/U6.U5 tri-snRNP-associated protein 1 [K11984]
  116180928: U6 snRNA-associated Sm-like protein LSm2 [K12621]
  LSm3 (116178681): U6 snRNA-associated Sm-like protein LSm3 [K12622]
  116166989: U6 snRNA-associated Sm-like protein LSm4 [K12623]
  116174009: U6 snRNA-associated Sm-like protein LSm5 [K12624]
  116159062: U6 snRNA-associated Sm-like protein LSm6 [K12625]
  LSm7 (116177938): U6 snRNA-associated Sm-like protein LSm7 [K12626]
  116161262: U6 snRNA-associated Sm-like protein LSm8 [K12627]
  116164168: U4/U6 small nuclear ribonucleoprotein Prp4-like [K12662]
  116182953: U4/U6 small nuclear ribonucleoprotein Prp4-like [K12662]
  Cypl (116173252): peptidyl-prolyl cis-trans isomerase-like 1 [K12733; EC 5.2.1.8]
  Prp5 (116177767): ATP-dependent RNA helicase DDX46/PRP5 [K12811; EC 5.6.2.7]
  Hel25E (116172737): ATP-dependent RNA helicase UAP56/SUB2 [K12812; EC 5.6.2.7]
  l(2)37Cb (116170970): pre-mRNA-splicing factor ATP-dependent RNA helicase DHX16 [K12813; EC 5.6.2.6]
  l(1)G0007 (116172909): pre-mRNA-splicing factor ATP-dependent RNA helicase DHX38/PRP16 [K12815; EC 5.6.2.6]
  116164244: pre-mRNA-processing factor 17 [K12816]
  Prp18 (116163171): pre-mRNA-splicing factor 18 [K12817]
  pea (116175313): ATP-dependent RNA helicase DHX8/PRP22 [K12818; EC 5.6.2.6]
  Slu7 (116164987): pre-mRNA-processing factor SLU7 [K12819]
  Dhx15 (116181682): pre-mRNA-splicing factor ATP-dependent RNA helicase DHX15/PRP43 [K12820; EC 5.6.2.6]
  116180313: RNA-binding protein 25 [K12822]
  116163072: transcription elongation regulator 1 [K12824]
  Sf3a2 (116168886): splicing factor 3A subunit 2 [K12826]
  noi (116163680): splicing factor 3A subunit 3 [K12827]
  Sf3b1 (116177522): splicing factor 3B subunit 1 [K12828]
  Sf3b2 (116175008): splicing factor 3B subunit 2 [K12829]
  Spx (116176309): splicing factor 3B subunit 4 [K12831]
  Sf3b6 (116163706): pre-mRNA branch site protein p14 [K12833]
  116178297: ATP-dependent RNA helicase DDX42 [K12835; EC 5.6.2.7]
  U2af38 (116176443): splicing factor U2AF 35 kDa subunit [K12836]
  U2af50 (116177685): splicing factor U2AF 65 kDa subunit [K12837]
  hfp (116173360): poly(U)-binding-splicing factor PUF60 [K12838]
  Spf30 (116179249): survival of motor neuron-related-splicing factor 30 [K12839]
  Spf45 (116172235): splicing factor 45 [K12840]
  116165412: U2-associated protein SR140 [K12842]
  Prp3 (116167324): U4/U6 small nuclear ribonucleoprotein PRP3 [K12843]
  Prp31 (116176004): U4/U6 small nuclear ribonucleoprotein PRP31 [K12844]
  hoip (116173661): U4/U6 small nuclear ribonucleoprotein SNU13 [K12845]
  ytr (116164842): U4/U6.U5 tri-snRNP-associated protein 3 [K12846]
  Usp39 (116169587): U4/U6.U5 tri-snRNP-associated protein 2 [K12847]
  116175468: U4/U6.U5 tri-snRNP component SNU23 [K12848]
  Prp38 (116159685): pre-mRNA-splicing factor 38A [K12849]
  116164249: pre-mRNA-splicing factor 38B [K12850]
  116163602: 116 kDa U5 small nuclear ribonucleoprotein component [K12852]
  l(3)72Ab (116166345): pre-mRNA-splicing helicase BRR2 [K12854; EC 5.6.2.6]
  Prp6 (116167307): pre-mRNA-processing factor 6 [K12855]
  Prp8 (116181503): pre-mRNA-processing factor 8 [K12856]
  116176720: Prp8 binding protein [K12857]
  116170866: ATP-dependent RNA helicase DDX23/PRP28 [K12858; EC 5.6.2.7]
  Dim1 (116164336): U5 snRNP protein, DIM1 family [K12859]
  Cdc5 (116163486): cell division cycle 5-like protein [K12860]
  116171167: pre-mRNA-splicing factor SPF27-like [K12861]
  116171363: pre-mRNA-splicing factor SPF27-like [K12861]
  Tango4 (116163175): pleiotropic regulator 1 [K12862]
  c12.1 (116172468): protein CWC15 [K12863]
  116168154: beta-catenin-like protein 1 [K12864]
  PQBP1 (116173873): polyglutamine-binding protein 1 [K12865]
  116180610: WW domain-binding protein 11 [K12866]
  fand (116171490): pre-mRNA-splicing factor SYF1 [K12867]
  116167306: pre-mRNA-splicing factor SYF2 [K12868]
  crn (116171754): crooked neck [K12869]
  116175888: pre-mRNA-splicing factor ISY1 [K12870]
  116182028: coiled-coil domain-containing protein 12 [K12871]
  116182832: pre-mRNA-splicing factor RBM22-like [K12872]
  116179210: bud site selection protein 31 [K12873]
  116166539: intron-binding protein aquarius [K12874]
  Acn (116161201): apoptotic chromatin condensation inducer in the nucleus [K12875]
  tsu (116161662): RNA-binding protein 8A [K12876]
  Hpr1 (116176510): THO complex subunit 1 [K12878]
  tho2 (116168024): THO complex subunit 2 [K12879]
  tex (116180550): THO complex subunit 3 [K12880]
  Ref1 (116176404): THO complex subunit 4 [K12881]
  Cbp80 (116166587): nuclear cap-binding protein subunit 1 [K12882]
  Cbp20 (116171480): nuclear cap-binding protein subunit 2 [K12883]
  HnRNP-K (116162814): heterogeneous nuclear ribonucleoprotein K [K12886]
  SF2 (116161126): serine/arginine-rich splicing factor 1 [K12890]
  SC35 (116178052): serine/arginine-rich splicing factor 2/8 [K12891]
  116175702: serine/arginine-rich splicing factor 7-like [K12896]
  116177520: transformer-2 protein homolog beta-like isoform X1 [K12897]
  116158666: ATP-dependent RNA helicase [K13025; EC 5.6.2.7]
  116182259: splicing factor 1-like [K13095]
  116175980: RNA-binding protein FUS [K13098]
  116171250: G patch domain and KOW motifs-containing protein [K13101]
  116159418: RNA-binding motif protein, X-linked 2 [K13107]
  116163407: smad nuclear-interacting protein 1 [K13108]
  thoc5 (116178174): THO complex subunit 5 [K13174]
  thoc6 (116176919): THO complex subunit 6 [K13175]
  thoc7 (116169689): THO complex subunit 7 [K13176]
  116179884: U1 spliceosomal RNA [K14276]
  116160744: U2 spliceosomal RNA [K14277]
  116179878: U4 spliceosomal RNA [K14278]
  116165201: U6 spliceosomal RNA [K14280]
  btz (116181778): protein CASC3 [K14323]
  116172085: pre-mRNA-splicing factor CWC25 [K28450]
  116168322: splicing factor YJU2 [K28527]
